Proline Metabolism (SMP0382695, PW390777)

Organism: Escherichia coli (strain SMS-3-5 / SECEC)
Category: Metabolite Pathway / Metabolic
Propagated by homology from SMP0000815

Description
The creation of L-proline in E. coli starts with L-glutamic acid being phosphorylated through an ATP driven glutamate 5-kinase resulting in a L-glutamic acid 5-phosphate. This compound is then reduced through an NADPH driven gamma glutamyl phosphate reductase resulting in the release of a phosphate, an NADP and a L-glutamic gamma-semialdehyde. L-glutamic gamma-semialdehyde is dehydrated spontaneously, resulting in a release of water,hydrogen ion and 1-Pyrroline-5-carboxylic acid. The latter compound is reduced by an NADPH driven pyrroline-5-carboxylate reductase which is then reduced to L-proline. L-proline works as a repressor of the pyrroline-5-carboxylate reductase enzyme and glutamate 5-kinase. Three genetic loci, proA, proB and proC control the biosynthesis of L-proline in E. coli.The pathway begins with a reaction that is catalyzed by γ-glutamyl kinase, which is encoded by proB. Next, NADPH-dependent reduction of γ-glutamyl phosphate to glutamate-5-semialdehyde, occurs through catalyzation by glutamate-5-semialdehyde dehydrogenase, encoded by proA. Following this, both enzymes join together in a multimeric bi-functional enzyme complex called γ-glutamyl kinase-GP-reductase multienzyme complex. This formation is thought to protect the highly labile glutamyl phosphate from the antagonistic nucleophilic and aqueous environment found in the cell. Finally, NADPH-dependent pyrroline-5-carboxylate reductase encoded by proC catalyzes the reduction of pyrroline 5-carboxylate into L-proline. Proline is metabolized in E. coli by returning to the form of L-glutamate, which is then degraded to α-ketoglutarate,which serves as an intermediary of the TCA cycle. Interestingly enough, L-glutamate, the obligate intermediate of the proline degradation pathway, is not able to serve as an outright source of carbon and energy for E. coli, because the rate at which glutamate transport supplies exogenous glutamate is not adequate. The process by which proline is turned into L-glutamate starts with L-proline interacting with ubiquinone through a bifunctional protein putA resulting in an ubiquinol, a hydrogen ion and a 1-pyrroline-5-carboxylic acid. The latter compound is then hydrated spontaneously resulting in a L-glutamic gamma-semialdehyde. This compound is then processed by interacting with water through an NAD driven bifunctional protein putA resulting in a hydrogen ion, NADH and L-glutamic acid.

Compounds and other labels in the diagram
1-Pyrroline-5-carboxylic acid; Ethanolamine; L-Glutamic acid; L-Glutamic acid 5-phosphate; L-Glutamic γ-semialdehyde; L-Proline; NAD; NADH; NADP; NADPH; Protein; Ubiquinol-1; Ubiquinone-1

Reactions among these elements
1. L-Glutamic γ-semialdehyde <=> 1-Pyrroline-5-carboxylic acid